One subsystem of Gut microbiome atlas model msp_0536, a genome-scale metabolic model of unclassified Clostridiales 5 (metagenomic species pangenome msp_0536): 6 reactions.
The model file names no subsystems; reactions are grouped by the subsystem or pathway that their identifiers have in BiGG, VMH, KEGG or MetaCyc, so a group may be only a fragment of its pathway.

1. 4-Nitrophenyl phosphate phosphohydrolase, EC 3.1.3.1, 3.1.3.2, 3.1.3.41
   H2O + 4-Nitrophenyl phosphate → Phosphate + H+ + PNP  (cytosol)

2. anthranilyl-CoA,NADH:oxygen oxidoreductase (de-aromatizing), EC 1.14.13.40
   2 NADH + O2 + 2 H+ + Anthranilyl-CoA → H2O + 2 NAD + 2-Amino-5-oxo-cyclohex-1-enecarboxy-CoA  (cytosol)

3. anthranilyl-CoA,NADH:oxygen oxidoreductase (de-aromatizing), EC 1.14.13.40
   2 NADPH + O2 + 2 H+ + Anthranilyl-CoA → H2O + 2 NADP + 2-Amino-5-oxo-cyclohex-1-enecarboxy-CoA  (cytosol)

4. NADPH:p-benzoquinone oxidoreductase, EC 1.6.5.6, 1.6.5.2
   NADPH + H+ + Chinone → NADP + Quinol  (cytosol)

5. Acylamide aminohydrolase, EC 3.5.1.4
   H2O + Benzamide → NH3 + Benzoate  (cytosol)

6. Nitrile aminohydrolase, EC 3.5.5.1
   2 H2O + Cyanobenzene ⇌ NH3 + Benzoate  (cytosol)

Subsystem: Aminobenzoate degradation